Vesicle trafficking > Golgi-ER retrograde trafficking > vesicle tethering > COG tethering complex > component COG3
Oryza sativa Kitaake, MapMan bin assignment (PLAZA 5.0)

Identifier: 22.2.3.1.3
Parent bin: Vesicle trafficking > Golgi-ER retrograde trafficking > vesicle tethering > COG tethering complex

Genes assigned to this bin (1):
- OsKitaake08g173100
